EMBL GEMs Lactobacillus bifermentans DSM 20003: Pyruvate metabolism
Organism: Lactobacillus bifermentans DSM 20003
10 reactions and 16 genes.
The model file names no subsystems; reactions are grouped by the subsystem or pathway that their identifiers have in BiGG, VMH, KEGG or MetaCyc, so a group may be only a fragment of its pathway.

1. Acetate kinase, EC 2.7.2.15
   Acetate + ATP <-> Acetyl phosphate + ADP  (cytosol)
   Genes: WP_057903136.1 or WP_057903831.1

2. Phosphotransacetylase, EC 2.3.1.8
   Acetyl-CoA + Phosphate <-> Acetyl phosphate + CoA  (cytosol)
   Genes: WP_057903111.1

3. Aldose reductase (acetol)
   Acetol + H+ + NADPH -> (S)-Propane-1,2-diol + NADP+  (cytosol)

4. Lactate racemase, EC 5.1.2.1
   L-Lactate <-> D-Lactate  (cytosol)
   Genes: WP_057905771.1

5. D-lactate dehydrogenase, EC 1.1.1.28
   D-Lactate + NAD+ <-> H+ + NADH + Pyruvate  (cytosol)
   Genes: WP_057905153.1

6. Pyruvate formate lyase, EC 2.3.1.54
   CoA + Pyruvate -> Acetyl-CoA + Formate  (cytosol)
   Genes: WP_057905257.1 or (WP_057905257.1 and WP_057905258.1) or (WP_057905395.1 and WP_057905396.1) or (WP_057905680.1 and WP_083483339.1)

7. Acetaldehyde dehydrogenase (acetylating), EC 1.2.1.10
   Acetaldehyde + CoA + NAD+ <-> Acetyl-CoA + H+ + NADH  (cytosol)
   Genes: WP_057903750.1

8. Pyruvate Oxidase (2)
   H+ + H2O + 1.5 O2 + Phosphate + Pyruvate -> Acetyl phosphate + CO2 + 2 Hydrogen peroxide  (cytosol)
   Genes: WP_057904699.1

9. Alcohol dehydrogenase  reverse rxn  acetaldehyde   ethanol, EC 1.1.1.71
   Acetaldehyde + H+ + NADH -> Ethanol + NAD+  (cytosol)
   Genes: WP_057903153.1 or WP_057905756.1

10. Alcohol dehydrogenase (ethanol), EC 1.1.1.71
   Ethanol + NAD+ <-> Acetaldehyde + H+ + NADH  (cytosol)
   Genes: WP_057903153.1 or WP_057905393.1 or WP_057905756.1

Genes: WP_057903750.1, WP_057903136.1, WP_057903831.1, WP_057903153.1, WP_057905756.1, WP_057905393.1, WP_057905771.1, WP_057905153.1, WP_057905257.1, WP_057905258.1, WP_057905395.1, WP_057905396.1, WP_057905680.1, WP_083483339.1, WP_057904699.1, WP_057903111.1